Organism: Rheinheimera salexigens. Proteins placed by automatic annotation (unreviewed entries).

Sub-pathway: L-glutamate from L-proline
Step 2 of 2: L-glutamate gamma-semialdehyde dehydrogenase (EC 1.2.1.88); proline dehydrogenase (EC 1.5.5.2). Genes: putA (BI198_15505, A0A1E7Q9D5)
  L-glutamate 5-semialdehyde + NAD(+) + H2O = L-glutamate + NADH + 2 H(+) [RHEA:30235]
  L-proline + a quinone = (S)-1-pyrroline-5-carboxylate + a quinol + H(+) [RHEA:23784]

Pathway: L-proline degradation into L-glutamate (amino-acid degradation) in Rheinheimera salexigens.
